Pantothenate biosynthesis II

Organism: Cucumis sativus
Source: Plant Reactome R-CSA-1119544; GO: pantothenate biosynthetic process (GO:0015940)

Inferred computationally, by protein orthology, from the curated rice pathway; names of forms and residue numbers follow that pathway's proteins.

Part of: Cofactor biosyntheses

Steps, following the curated links (steps without a link are placed after those that make their inputs):

Step 1: Branched-chain amino acid aminotransferase
Inputs: 2OG + L-Val
Outputs: KIV + L-Glu
Compartment: cytosol
Catalyst: LOC101217437, branched-chain-amino-acid:2-oxoglutarate transaminase activity (EC 2.6.1.42)
Where:
  2OG = 2-oxoglutarate(2-)
  L-Val = L-valine zwitterion
  KIV = 3-methyl-2-oxobutanoate
  L-Glu = L-glutamate(1-)
Follows, from another pathway: dihydroxy-acid dehydratase (in Valine biosynthesis)
Leads to: step 2

Step 2: 3-methyl-2-oxobutanoate hydroxymethyltransferase
Inputs: 5,10-methylene-THF + KIV + H2O
Outputs: 2-dehydropantoate + THF
Compartment: cytosol
Catalyst: LOC101207725, 3-methyl-2-oxobutanoate hydroxymethyltransferase activity (EC 2.1.2.11)
Where:
  5,10-methylene-THF = (6R)-5,10-methylenetetrahydrofolic acid
  2-dehydropantoate = 2-dehydropantoic acid
  THF = (6S)-5,6,7,8-tetrahydrofolate(2-)

Step 3: Pantoate--beta-alanine ligase
Inputs: L-pantoate + b-Ala + ATP
Outputs: PanK + PPi + AMP
Compartment: cytosol
Catalyst: Homologues of pantoate--beta-alanine ligase (LOC_OS03G63490.1), pantoate-beta-alanine ligase activity (EC 6.3.2.1)
Where:
  L-pantoate = (R)-pantoate
  b-Ala = beta-alanine zwitterion
  PanK = (R)-pantothenate
  Homologues of pantoate--beta-alanine ligase (LOC_OS03G63490.1) = any of Csa_6G409330, Csa_3G625640
Leads on, in another pathway, to: Pantothenate kinase (in Pantothenate and coenzyme A biosynthesis III)

Participating genes (4): Csa_3G625640, Csa_6G409330, LOC101207725, LOC101217437